L-tyrosine biosynthesis in Erwinia piriflorinigrans CFBP 5888

Class: Amino-acid biosynthesis. Proteins placed by automatic annotation (unreviewed entries).

Sub-pathway: (4-hydroxyphenyl)pyruvate from prephenate (NAD(+) route)
Step 1 of 1: prephenate dehydrogenase (EC 1.3.1.12); chorismate mutase (EC 5.4.99.5). Genes: tyrA (EPIR_0903, V5Z4Q3)
  prephenate + NAD(+) = 3-(4-hydroxyphenyl)pyruvate + CO2 + NADH [RHEA:13869]
  chorismate = prephenate [RHEA:13897]
